Protein pupylation in Nocardioides marinisabuli

Class: Protein modification. Proteins placed by automatic annotation (unreviewed entries).

Other members. Genes: pafA (BKA08_003283, A0A7Y9F5K5)
